Protein glycosylation in Acrocarpospora corrugata

Class: Protein modification. Proteins placed by automatic annotation (unreviewed entries).

Other members. Genes: Acor_11080 (A0A5M3VQI6), Acor_70640 (A0A5M3W851)
